Organism: Capsicum annuum
Source: MapMan bin assignment (PLAZA 5.0)

Genes assigned to this bin (1):
- CAN.G525.11

MapMan bin: Protein homeostasis > protein quality control > smallHsp holdase chaperone activities > class-PX protein
Identifier: 19.1.8.10
Parent bin: Protein homeostasis > protein quality control > smallHsp holdase chaperone activities
